CTP biosynthesis via de novo pathway in Niabella drilacis

Class: Pyrimidine metabolism. Proteins placed by automatic annotation (unreviewed entries).

Sub-pathway: UDP from UMP (UMPK route)
Step 1 of 1: UMP kinase (EC 2.7.4.22). Genes: pyrH (SAMN04487894_12431, A0A1G7AMV9)
  UMP + ATP = UDP + ADP [RHEA:24400]

Sub-pathway: CTP from UDP
Step 2 of 2: CTP synthase (glutamine hydrolyzing) (EC 6.3.4.2). Genes: pyrG (SAMN04487894_101123, A0A1G6I7J8)
  UTP + L-glutamine + ATP + H2O = CTP + L-glutamate + ADP + phosphate + 2 H(+) [RHEA:26426]
  UTP + NH4(+) + ATP = CTP + ADP + phosphate + 2 H(+) [RHEA:16597]
  L-glutamine + H2O = L-glutamate + NH4(+) [RHEA:15889]
